MapMan bin: Vesicle trafficking > exocytic trafficking > Exocyst complex > component SEC10
Species: Phyllostachys edulis
Database: MapMan bin assignment (PLAZA 5.0)
Identifier: 22.5.1.6
Parent bin: Vesicle trafficking > exocytic trafficking > Exocyst complex

Genes assigned to this bin (14):
- PH02Gene13839
- PH02Gene19717
- PH02Gene21127
- PH02Gene25378
- PH02Gene31064
- PH02Gene31416
- PH02Gene31731
- PH02Gene32459
- PH02Gene33625
- PH02Gene38788
- PH02Gene49051
- PH02Gene49244
- PH02Gene50437
- PH02Gene51156
